Pathway: Nucleotide excision repair - Sinorhizobium chiapasense
KEGG pathway schp03420
Organism: Sinorhizobium chiapasense (Prokaryotes > Bacteria > Alphaproteobacteria > Sinorhizobium)
Genes are placed on KEGG's reference pathway by orthology. The organism may not use every step.
Class: Genetic Information Processing > Replication and repair

Genes
  mfd (RB548_07260): (GenBank) transcription-repair coupling factor [K03723; EC 5.6.2.4]
  uvrA (RB548_07820): (GenBank) excinuclease ABC subunit UvrA [K03701]
  uvrB (RB548_08720): (GenBank) excinuclease ABC subunit UvrB [K03702]
  uvrC (RB548_04990): (GenBank) excinuclease ABC subunit UvrC [K03703]
  RB548_12350: UvrD-helicase domain-containing protein [K03657; EC 5.6.2.4]
  RB548_25440: ATP-dependent helicase [K03657; EC 5.6.2.4]
  polA (RB548_19475): (GenBank) DNA polymerase I [K02335; EC 2.7.7.7]
  ligA (RB548_12465): (GenBank) NAD-dependent DNA ligase LigA [K01972; EC 6.5.1.2]
